Clusters of the STRING functional association network
Organism: Oryza sativa Japonica Group

Fatty acid biosynthesis, and Vitamin B5 (pantothenate) metabolism: A0A0N7KIR0, A0A0N7KKC2, A0A0N7KN00, A0A0N7KSG4, A0A0P0V3B5, A0A0P0VG88, A0A0P0VKU1, A0A0P0WS15, A0A0P0X6H4, A0A0P0X6S1, A0A0P0XA86, A0A0P0XD59, A0A0P0XYJ2, B7FAC8_ORYSJ, Q0DJY7_ORYSJ, Q0DKT8_ORYSJ, Q0E328_ORYSJ, Q0J9M3_ORYSJ, Q0JDN0_ORYSJ, Q0JDU3_ORYSJ, Q10CW5_ORYSJ, Q10MS3_ORYSJ, Q2QV59_ORYSJ, Q5ZA49_ORYSJ, Q653W0_ORYSJ, Q658H7_ORYSJ, Q67W46_ORYSJ, Q69YA2_ORYSJ, Q6I5L0_ORYSJ, Q6L4H9_ORYSJ, Q6Z6H0_ORYSJ, Q6ZF50_ORYSJ, Q6ZIJ3_ORYSJ, Q7XDQ8_ORYSJ, Q7XL00_ORYSJ, Q7XNL8_ORYSJ, Q84NR4_ORYSJ, Q8H3I6_ORYSJ
Mixed, incl. Biotin metabolism, and 3-Oxoacyl-[acyl-carrier-protein (ACP)] synthase III C terminal: A0A0N7KIR0, A0A0N7KN00, A0A0N7KSG4, A0A0P0V3B5, A0A0P0VKU1, A0A0P0WS15, A0A0P0X6H4, A0A0P0X6S1, A0A0P0XD59, A0A0P0XYJ2, B7FAC8_ORYSJ, Q0DJY7_ORYSJ, Q0DKT8_ORYSJ, Q0E328_ORYSJ, Q0J9M3_ORYSJ, Q0JDN0_ORYSJ, Q0JDU3_ORYSJ, Q10CW5_ORYSJ, Q10MS3_ORYSJ, Q2QV59_ORYSJ, Q5ZA49_ORYSJ, Q653W0_ORYSJ, Q658H7_ORYSJ, Q69YA2_ORYSJ, Q6I5L0_ORYSJ, Q6ZF50_ORYSJ, Q6ZIJ3_ORYSJ, Q7XDQ8_ORYSJ, Q7XNL8_ORYSJ, Q84NR4_ORYSJ, Q8H3I6_ORYSJ
Biotin metabolism, and Beta oxidation of decanoyl-CoA to octanoyl-CoA-CoA: A0A0N7KN00, A0A0N7KSG4, A0A0P0V3B5, A0A0P0VKU1, A0A0P0WS15, A0A0P0X6S1, A0A0P0XD59, B7FAC8_ORYSJ, Q0DKT8_ORYSJ, Q0E328_ORYSJ, Q0J9M3_ORYSJ, Q0JDU3_ORYSJ, Q10CW5_ORYSJ, Q10MS3_ORYSJ, Q2QV59_ORYSJ, Q653W0_ORYSJ, Q69YA2_ORYSJ, Q6I5L0_ORYSJ, Q6ZF50_ORYSJ, Q6ZIJ3_ORYSJ, Q7XDQ8_ORYSJ, Q8H3I6_ORYSJ
Biotin metabolism: A0A0N7KN00, A0A0P0XD59, B7FAC8_ORYSJ, Q0E328_ORYSJ, Q0J9M3_ORYSJ, Q0JDU3_ORYSJ, Q10CW5_ORYSJ, Q10MS3_ORYSJ, Q2QV59_ORYSJ, Q653W0_ORYSJ, Q69YA2_ORYSJ, Q6I5L0_ORYSJ, Q6ZF50_ORYSJ, Q7XDQ8_ORYSJ, Q8H3I6_ORYSJ
3-oxoacyl-[acyl-carrier-protein] synthase activity, and FabA-like domain: A0A0P0XD59, Q0E328_ORYSJ, Q0J9M3_ORYSJ, Q0JDU3_ORYSJ, Q10CW5_ORYSJ, Q10MS3_ORYSJ, Q2QV59_ORYSJ, Q69YA2_ORYSJ, Q6I5L0_ORYSJ, Q8H3I6_ORYSJ
3-oxoacyl-[acyl-carrier-protein] synthase activity, and FabA-like domain: A0A0P0XD59, Q0E328_ORYSJ, Q0J9M3_ORYSJ, Q10MS3_ORYSJ, Q8H3I6_ORYSJ
Mixed, incl. Beta-propeller repeat, and Membrane bound O-acyl transferase, MBOAT: A0A0P0V3B5, A0A0P0WS15, A0A0P0X6S1, Q0DKT8_ORYSJ, Q6ZIJ3_ORYSJ
Tropinone reductase, and Enoyl-(Acyl carrier protein) reductase: A0A0N7KIR0, Q0JDN0_ORYSJ, Q5ZA49_ORYSJ, Q7XNL8_ORYSJ, Q84NR4_ORYSJ
Mixed, incl. Aldolase/RraA, and Fatty acyl-AMP ligase /fatty acyl-CoA ligase: A0A0P0Y590, Q2R2G0_ORYSJ, Q5VNP6_ORYSJ, Q8W0C5_ORYSJ, Q9AWW1_ORYSJ
Mixed, incl. WD40-like beta propeller, and Glucose transmembrane transport: A0A0P0Y325, B7EA34_ORYSJ, Q0DGD6_ORYSJ, 10A19I.5, Q6AVR6_ORYSJ
Mixed, incl. Regulator of ribonuclease activity A, and Fatty acyl-AMP ligase /fatty acyl-CoA ligase: A0A0P0WBK1, A0A0P0Y383, A3BC58_ORYSJ, Q656F2_ORYSJ, Q6Z6G8_ORYSJ
Mixed, incl. Dynein complex, and GDSL/SGNH-like Acyl-Esterase family found in Pmr5 and Cas1p: A0A0N7KHZ5, A0A0P0V8F4, A0A0P0VBA2, A0A0P0VPL3, A0A0P0WWS5, A0A0P0X6B5, A0A0P0XFT5, A0A0P0XIE9, A0A0P0XTS2, A0A0P0XTW6, OsJ_35660, C7J7A2_ORYSJ, Q0DDQ9_ORYSJ, Q0JCL9_ORYSJ, ACT1, Q10MI5_ORYSJ, CML8, Q654T8_ORYSJ, Q65XH8_ORYSJ, Q67U25_ORYSJ, Q6EP41_ORYSJ, Q6ERT5_ORYSJ, CML20, Q6Z727_ORYSJ, Q6Z7L5_ORYSJ, Q7X6G0_ORYSJ, Q8H3D7_ORYSJ, Q8LQG0_ORYSJ, Q8RV44_ORYSJ, Q8S9Z9_ORYSJ, Q9SDK0_ORYSJ
Zinc-binding dehydrogenase, and Chalcone and stilbene synthases, N-terminal domain: A0A0P0W924, Q0J0N8_ORYSJ, Q0JDV3_ORYSJ, Q5JMM6_ORYSJ, Q8LM05_ORYSJ
Dynein complex, and GDSL/SGNH-like Acyl-Esterase family found in Pmr5 and Cas1p: A0A0N7KHZ5, A0A0P0V8F4, A0A0P0VBA2, A0A0P0VPL3, A0A0P0WWS5, A0A0P0X6B5, A0A0P0XIE9, A0A0P0XTS2, C7J7A2_ORYSJ, Q0DDQ9_ORYSJ, Q0JCL9_ORYSJ, ACT1, Q10MI5_ORYSJ, Q654T8_ORYSJ, Q65XH8_ORYSJ, Q6EP41_ORYSJ, Q6ERT5_ORYSJ, Q6Z727_ORYSJ, Q6Z7L5_ORYSJ, Q8H3D7_ORYSJ, Q8LQG0_ORYSJ, Q8RV44_ORYSJ, Q8S9Z9_ORYSJ, Q9SDK0_ORYSJ
Mixed, incl. Dynein complex, and Actin/actin-like conserved site: A0A0N7KHZ5, A0A0P0V8F4, A0A0P0VPL3, A0A0P0WWS5, A0A0P0X6B5, A0A0P0XIE9, C7J7A2_ORYSJ, Q0DDQ9_ORYSJ, Q0JCL9_ORYSJ, ACT1, Q10MI5_ORYSJ, Q654T8_ORYSJ, Q65XH8_ORYSJ, Q6EP41_ORYSJ, Q6Z727_ORYSJ, Q6Z7L5_ORYSJ, Q8S9Z9_ORYSJ, Q9SDK0_ORYSJ
Glyoxalase/fosfomycin resistance/dioxygenase domain, and Tyrosine catabolism: accD, Q0E3L4_ORYSJ, Q10FQ7_ORYSJ, HGO, Q7XLI9_ORYSJ
Mixed, incl. Oxidoreductase Oye-like, and Ferredoxin [2Fe-2S], plant: A0A0N7KS21, A0A0P0UXN1, A0A0P0W4H7, A0A0P0W4T7, A0A0P0W4Y6, A0A0P0W530, A0A0P0WAA7, A0A0P0WB25, A0A0P0X4G4, A0A0P0X9T5, A0A0P0XHV0, A0A0P0XXH2, OPR12, OPR11, OPR8, Q0IU69_ORYSJ, ADI1, Q0JED2_ORYSJ, OPR10, Q10F16_ORYSJ, 4CLL4, Q2QLP7_ORYSJ, Q2R3F0_ORYSJ, Q40684_ORYSJ, Q5N7C3_ORYSJ, OPR9, Q658H8_ORYSJ, OPR2, OPR4, OPR5, Q69VD3_ORYSJ, Q69X86_ORYSJ, Q6H5H8_ORYSJ, Q6K447_ORYSJ, Q6K5K7_ORYSJ, Q6Z6B5_ORYSJ, OPR7, Q6ZGM5_ORYSJ, AOC, Q75LK5_ORYSJ, Q7FAW5_ORYSJ, Q7XTC6_ORYSJ, Q7XVG7_ORYSJ, OPR1, Q850T5_ORYSJ, 4CLL8, Q8GZV9_ORYSJ, Q94LU0_ORYSJ, RAA1, Q9LGI8_ORYSJ
Mixed, incl. Dynein complex, and Actin/actin-like conserved site: A0A0N7KHZ5, A0A0P0VPL3, A0A0P0WWS5, A0A0P0X6B5, A0A0P0XIE9, C7J7A2_ORYSJ, Q0DDQ9_ORYSJ, Q0JCL9_ORYSJ, ACT1, Q65XH8_ORYSJ, Q6Z7L5_ORYSJ, Q9SDK0_ORYSJ
Mixed, incl. Ferredoxin [2Fe-2S], plant, and Chlorophyllide a oxygenase [overall] activity: A0A0N7KS21, A0A0P0UXN1, A0A0P0W4H7, A0A0P0W4T7, A0A0P0W4Y6, A0A0P0W530, A0A0P0WAA7, A0A0P0WB25, A0A0P0X4G4, A0A0P0X9T5, A0A0P0XXH2, Q0IU69_ORYSJ, ADI1, Q0JED2_ORYSJ, Q10F16_ORYSJ, Q2QLP7_ORYSJ, Q2R3F0_ORYSJ, Q40684_ORYSJ, Q5N7C3_ORYSJ, Q658H8_ORYSJ, OPR5, Q69VD3_ORYSJ, Q6K447_ORYSJ, Q6K5K7_ORYSJ, Q6Z6B5_ORYSJ, Q6ZGM5_ORYSJ, Q75LK5_ORYSJ, Q7FAW5_ORYSJ, Q7XTC6_ORYSJ, Q7XVG7_ORYSJ, Q850T5_ORYSJ, Q8GZV9_ORYSJ, Q94LU0_ORYSJ, Q9LGI8_ORYSJ
Mixed, incl. Ferredoxin [2Fe-2S], plant, and Chlorophyllide a oxygenase [overall] activity: A0A0N7KS21, A0A0P0UXN1, A0A0P0W4H7, A0A0P0W4T7, A0A0P0W4Y6, A0A0P0W530, A0A0P0WAA7, A0A0P0X4G4, A0A0P0XXH2, ADI1, Q0JED2_ORYSJ, Q10F16_ORYSJ, Q2QLP7_ORYSJ, Q2R3F0_ORYSJ, Q40684_ORYSJ, Q658H8_ORYSJ, Q69VD3_ORYSJ, Q6K447_ORYSJ, Q6K5K7_ORYSJ, Q6Z6B5_ORYSJ, Q6ZGM5_ORYSJ, Q75LK5_ORYSJ, Q7FAW5_ORYSJ, Q7XVG7_ORYSJ, Q850T5_ORYSJ, Q8GZV9_ORYSJ, Q94LU0_ORYSJ, Q9LGI8_ORYSJ
Mixed, incl. Ferredoxin [2Fe-2S], plant, and Chlorophyllide a oxygenase [overall] activity: A0A0P0UXN1, A0A0P0W4H7, A0A0P0W4T7, A0A0P0W530, A0A0P0WAA7, A0A0P0X4G4, A0A0P0XXH2, ADI1, Q0JED2_ORYSJ, Q10F16_ORYSJ, Q2QLP7_ORYSJ, Q658H8_ORYSJ, Q69VD3_ORYSJ, Q6K447_ORYSJ, Q6K5K7_ORYSJ, Q6Z6B5_ORYSJ, Q6ZGM5_ORYSJ, Q75LK5_ORYSJ, Q7XVG7_ORYSJ, Q850T5_ORYSJ, Q8GZV9_ORYSJ, Q94LU0_ORYSJ, Q9LGI8_ORYSJ
Mixed, incl. Ferredoxin [2Fe-2S], plant, and Chlorophyllide a oxygenase [overall] activity: A0A0P0UXN1, A0A0P0W4H7, A0A0P0W4T7, A0A0P0W530, A0A0P0WAA7, A0A0P0X4G4, ADI1, Q0JED2_ORYSJ, Q10F16_ORYSJ, Q658H8_ORYSJ, Q69VD3_ORYSJ, Q6K447_ORYSJ, Q6Z6B5_ORYSJ, Q6ZGM5_ORYSJ, Q7XVG7_ORYSJ, Q850T5_ORYSJ, Q94LU0_ORYSJ, Q9LGI8_ORYSJ
Ferredoxin [2Fe-2S], plant, and Chlorophyllide a oxygenase [overall] activity: A0A0P0UXN1, A0A0P0W4H7, A0A0P0W4T7, A0A0P0W530, A0A0P0WAA7, A0A0P0X4G4, ADI1, Q10F16_ORYSJ, Q69VD3_ORYSJ, Q6Z6B5_ORYSJ, Q7XVG7_ORYSJ, Q850T5_ORYSJ, Q94LU0_ORYSJ
Ferredoxin [2Fe-2S], plant, and Chlorophyllide a oxygenase [overall] activity: A0A0P0W4H7, A0A0P0WAA7, ADI1, Q10F16_ORYSJ, Q850T5_ORYSJ
Mixed, incl. Establishment of spindle orientation, and F-actin capping protein complex: A0A0N7KHZ5, A0A0P0X6B5, A0A0P0XIE9, Q0DDQ9_ORYSJ, ACT1, Q9SDK0_ORYSJ
Short chain dehydrogenase, and Short-chain dehydrogenase/reductase SDR: Q0JED2_ORYSJ, Q658H8_ORYSJ, Q6K447_ORYSJ, Q6ZGM5_ORYSJ, Q9LGI8_ORYSJ
Mixed, incl. Uncharacterized membrane protein At3g27390-like, and Protein-tetrapyrrole linkage: A0A0N7KS21, A0A0P0W4Y6, Q2R3F0_ORYSJ, Q40684_ORYSJ, Q7FAW5_ORYSJ
Oxidoreductase Oye-like, and Fascin: A0A0P0XHV0, OPR12, OPR11, OPR8, OPR10, 4CLL4, OPR9, OPR2, Q6H5H8_ORYSJ, OPR7, AOC, 4CLL8
Oxidoreductase Oye-like, and Response to vitamin: OPR12, OPR11, OPR8, 4CLL4, OPR7, AOC, 4CLL8
long-chain-fatty-acyl-CoA reductase activity, and Vitamin B5 (pantothenate) metabolism: A0A0N7KNG3, A0A0P0W8W2, A0A0P0W8X9, A0A0P0WJ73, A0A0P0XSB0, A0A0P0XSC7, A0A0P0Y286, A0A0P0Y7K6, A0A0P0Y7N3, Q0D3V2_ORYSJ, Q0IZI9_ORYSJ, Q0JEC9_ORYSJ, Q2QY38_ORYSJ, Q2R3A5_ORYSJ, Q2R3A8_ORYSJ, Q2R3G3_ORYSJ, Q69UA9_ORYSJ, Q69UB7_ORYSJ, Q6Z0U9_ORYSJ, Q6ZJ06_ORYSJ, Q7XRZ6_ORYSJ, Q7XS02_ORYSJ, Q84YJ5_ORYSJ
long-chain-fatty-acyl-CoA reductase activity, and Vitamin B5 (pantothenate) metabolism: A0A0N7KNG3, A0A0P0W8W2, A0A0P0WJ73, A0A0P0XSB0, A0A0P0XSC7, A0A0P0Y7K6, A0A0P0Y7N3, Q0D3V2_ORYSJ, Q2QY38_ORYSJ, Q2R3A5_ORYSJ, Q2R3A8_ORYSJ, Q2R3G3_ORYSJ, Q6Z0U9_ORYSJ, Q6ZJ06_ORYSJ, Q7XRZ6_ORYSJ, Q7XS02_ORYSJ, Q84YJ5_ORYSJ
Mixed, incl. Male sterility protein, and 4-phosphopantetheinyl transferase domain: A0A0P0W8W2, A0A0P0WJ73, A0A0P0XSB0, A0A0P0XSC7, A0A0P0Y7N3, Q2QY38_ORYSJ, Q2R3G3_ORYSJ, Q6Z0U9_ORYSJ, Q6ZJ06_ORYSJ, Q7XS02_ORYSJ, Q84YJ5_ORYSJ
4-phosphopantetheinyl transferase domain, and Male sterility protein: A0A0P0W8W2, A0A0P0XSB0, A0A0P0XSC7, Q2QY38_ORYSJ, Q6Z0U9_ORYSJ
KR domain, and Keratan sulfate degradation: A0A0N7KF58, A0A0N7KMC8, A0A0P0UZP7, A0A0P0V3V2, A0A0P0VCB4, A0A0P0VJG9, A0A0P0VMG5, A0A0P0VR86, A0A0P0WCP5, A0A0P0WES1, A0A0P0X8K6, A0A0P0X9S9, A0A0P0X9T9, A0A0P0XA14, A0A0P0XQZ5, A0A0P0XSY6, A0A0P0Y501, A0A0P0YD07, B7EDW5_ORYSJ, Q0D3U8_ORYSJ, Q0D3V8_ORYSJ, Q0DM18_ORYSJ, BGA15_ORYSJ, Q0J2C7_ORYSJ, OJ1123F12.1, Q2QRE6_ORYSJ, LGF1, Q2R5F6_ORYSJ, Q53LS6_ORYSJ, Q5SMM7_ORYSJ, P0530H05.37, Q69TB4_ORYSJ, Q6H7C9_ORYSJ, OJ1479_B11.10, OsJ_017861, OsJ_029894, Q7X779_ORYSJ, Q7X8W6_ORYSJ, Q7XIR1_ORYSJ, Q7XVN6_ORYSJ, Q84JJ3_ORYSJ, Q8GRU7_ORYSJ, Q8H3Q7_ORYSJ, OJ1029_F04.5, Q942W0_ORYSJ
Mixed, incl. KR domain, and Galactose binding lectin domain: A0A0N7KMC8, A0A0P0UZP7, A0A0P0VCB4, A0A0P0VJG9, A0A0P0VMG5, A0A0P0VR86, A0A0P0WCP5, A0A0P0WES1, A0A0P0X8K6, A0A0P0X9T9, A0A0P0XQZ5, A0A0P0Y501, A0A0P0YD07, B7EDW5_ORYSJ, Q0D3U8_ORYSJ, Q0D3V8_ORYSJ, Q0DM18_ORYSJ, BGA15_ORYSJ, Q0J2C7_ORYSJ, OJ1123F12.1, Q2QRE6_ORYSJ, LGF1, Q2R5F6_ORYSJ, Q53LS6_ORYSJ, Q5SMM7_ORYSJ, P0530H05.37, Q69TB4_ORYSJ, OJ1479_B11.10, OsJ_017861, OsJ_029894, Q7X779_ORYSJ, Q7X8W6_ORYSJ, Q7XIR1_ORYSJ, Q7XVN6_ORYSJ, Q84JJ3_ORYSJ, Q8GRU7_ORYSJ, Q8H3Q7_ORYSJ, OJ1029_F04.5, Q942W0_ORYSJ
KR domain, and Galactose binding lectin domain: A0A0N7KMC8, A0A0P0UZP7, A0A0P0VCB4, A0A0P0VJG9, A0A0P0VR86, A0A0P0WCP5, A0A0P0WES1, A0A0P0X8K6, A0A0P0X9T9, A0A0P0Y501, A0A0P0YD07, B7EDW5_ORYSJ, Q0D3U8_ORYSJ, Q0DM18_ORYSJ, BGA15_ORYSJ, Q0J2C7_ORYSJ, OJ1123F12.1, Q2QRE6_ORYSJ, LGF1, Q2R5F6_ORYSJ, Q53LS6_ORYSJ, Q5SMM7_ORYSJ, P0530H05.37, OJ1479_B11.10, Q7X779_ORYSJ, Q7X8W6_ORYSJ, Q7XIR1_ORYSJ, Q7XVN6_ORYSJ, Q84JJ3_ORYSJ, Q8GRU7_ORYSJ, Q8H3Q7_ORYSJ, OJ1029_F04.5, Q942W0_ORYSJ
Mixed, incl. Keratan sulfate degradation, and Formation of xylulose-5-phosphate: A0A0N7KMC8, A0A0P0VCB4, A0A0P0VJG9, A0A0P0VR86, A0A0P0X8K6, A0A0P0Y501, A0A0P0YD07, B7EDW5_ORYSJ, Q0DM18_ORYSJ, Q0J2C7_ORYSJ, OJ1123F12.1, Q2QRE6_ORYSJ, Q53LS6_ORYSJ, P0530H05.37, OJ1479_B11.10, Q7X779_ORYSJ, Q7X8W6_ORYSJ, Q7XIR1_ORYSJ, Q7XVN6_ORYSJ, Q84JJ3_ORYSJ, Q8GRU7_ORYSJ, Q8H3Q7_ORYSJ, OJ1029_F04.5, Q942W0_ORYSJ
Mixed, incl. Formation of xylulose-5-phosphate, and Short-chain dehydrogenase/reductase, conserved site: A0A0P0VCB4, A0A0P0VJG9, A0A0P0VR86, A0A0P0X8K6, A0A0P0YD07, B7EDW5_ORYSJ, Q0DM18_ORYSJ, Q0J2C7_ORYSJ, OJ1123F12.1, Q53LS6_ORYSJ, Q7XVN6_ORYSJ, Q84JJ3_ORYSJ, Q8GRU7_ORYSJ, Q8H3Q7_ORYSJ, OJ1029_F04.5, Q942W0_ORYSJ
Mixed, incl. Formation of xylulose-5-phosphate, and Pentose catabolic process: A0A0P0VCB4, A0A0P0X8K6, A0A0P0YD07, B7EDW5_ORYSJ, Q0DM18_ORYSJ, Q0J2C7_ORYSJ, OJ1123F12.1, Q53LS6_ORYSJ, Q84JJ3_ORYSJ, Q8GRU7_ORYSJ, Q8H3Q7_ORYSJ
Formation of xylulose-5-phosphate, and Pentose catabolic process: A0A0P0YD07, B7EDW5_ORYSJ, Q0J2C7_ORYSJ, Q8GRU7_ORYSJ, Q8H3Q7_ORYSJ
